Glycerol degradation via glycerol kinase pathway in Sedimenticola selenatireducens

Class: Polyol metabolism. Proteins placed by automatic annotation (unreviewed entries).

Sub-pathway: sn-glycerol 3-phosphate from glycerol
Step 1 of 1: glycerol kinase (EC 2.7.1.30). Genes: glpK (FHP88_16415, A0A557RZA8)
  glycerol + ATP = sn-glycerol 3-phosphate + ADP + H(+) [RHEA:21644]
